Glyoxylate and dicarboxylate metabolism in Enterococcus gallinarum ERR2221347
Subsystem of AGORA2 Enterococcus gallinarum ERR2221347, a genome-scale metabolic model of Enterococcus gallinarum ERR2221347, version 2.01. It holds 3 reactions and 2 genes.

- 2-phosphonatoglycolate(3-) + H2O -> glycolate + phosphate in the cytosol. Phosphoglycolate Phosphatase (EC 3.1.3.18), encoded by ERR2221347.contigs.RAST.CDS.535.
- 2-Hydroxy-3-oxopropanoate + H+ + NADH -> D-glycerate + NAD+ in the cytosol. tartronate semialdehyde reductase irreversible, encoded by ERR2221347.contigs.RAST.CDS.2712.
- 2-Hydroxy-3-oxopropanoate + H+ + NADPH <-> D-glycerate + NADP+ in the cytosol. tartronate semialdehyde reductase, NADP (EC 1.1.1.60), encoded by ERR2221347.contigs.RAST.CDS.2712.